MapMan bin: Nucleotide metabolism > pyrimidines > catabolism > cytidine deaminase
Species: Miscanthus sinensis
Database: MapMan bin assignment (PLAZA 5.0)
Identifier: 6.2.4.2
Parent bin: Nucleotide metabolism > pyrimidines > catabolism

Genes assigned to this bin (2):
- Misin05G258100
- Misin06G240500
